Carbohydrate metabolism > sucrose metabolism > degradation > sucrose synthase
Helianthus annuus, MapMan bin assignment (PLAZA 5.0)

Identifier: 3.1.4.2
Parent bin: Carbohydrate metabolism > sucrose metabolism > degradation

Genes assigned to this bin (7):
HanXRQChr01g0001131, HanXRQChr04g0114781, HanXRQChr07g0193851, HanXRQChr10g0319811, HanXRQChr12g0354261, HanXRQChr12g0365681, HanXRQChr14g0443371
